# RNA processing > pre-mRNA splicing > U2-type-intron-specific major spliceosome > U1 small nuclear ribonucleoprotein particle (snRNP) > accessory protein activities

Organism: Cucumis sativus L.
Source: MapMan bin assignment (PLAZA 5.0)

RNA processing > pre-mRNA splicing > U2-type-intron-specific major spliceosome > U1 small nuclear ribonucleoprotein particle (snRNP) > accessory protein activities > pre-mRNA splicing factor (RBM25) (1):
CsaV3_5G031610

RNA processing > pre-mRNA splicing > U2-type-intron-specific major spliceosome > U1 small nuclear ribonucleoprotein particle (snRNP) > accessory protein activities > pre-mRNA-processing protein (LUC7) (2):
- CsaV3_2G010530
- CsaV3_5G005710

RNA processing > pre-mRNA splicing > U2-type-intron-specific major spliceosome > U1 small nuclear ribonucleoprotein particle (snRNP) > accessory protein activities > pre-mRNA-processing protein (PRP39) (2):
- CsaV3_1G032750
- CsaV3_6G007400

RNA processing > pre-mRNA splicing > U2-type-intron-specific major spliceosome > U1 small nuclear ribonucleoprotein particle (snRNP) > accessory protein activities > pre-mRNA-processing protein (PRP40A/B) (2):
CsaV3_4G000090, CsaV3_4G035260

RNA processing > pre-mRNA splicing > U2-type-intron-specific major spliceosome > U1 small nuclear ribonucleoprotein particle (snRNP) > accessory protein activities > pre-mRNA-processing protein (PRP40C) (1):
- CsaV3_7G033650

Identifier: 16.2.1.1.5
Parent bin: RNA processing > pre-mRNA splicing > U2-type-intron-specific major spliceosome > U1 small nuclear ribonucleoprotein particle (snRNP)
Child terms with annotated genes: RNA processing > pre-mRNA splicing > U2-type-intron-specific major spliceosome > U1 small nuclear ribonucleoprotein particle (snRNP) > accessory protein activities > pre-mRNA splicing factor (RBM25) (1); RNA processing > pre-mRNA splicing > U2-type-intron-specific major spliceosome > U1 small nuclear ribonucleoprotein particle (snRNP) > accessory protein activities > pre-mRNA-processing protein (LUC7) (2); RNA processing > pre-mRNA splicing > U2-type-intron-specific major spliceosome > U1 small nuclear ribonucleoprotein particle (snRNP) > accessory protein activities > pre-mRNA-processing protein (PRP39) (2); RNA processing > pre-mRNA splicing > U2-type-intron-specific major spliceosome > U1 small nuclear ribonucleoprotein particle (snRNP) > accessory protein activities > pre-mRNA-processing protein (PRP40A/B) (2); RNA processing > pre-mRNA splicing > U2-type-intron-specific major spliceosome > U1 small nuclear ribonucleoprotein particle (snRNP) > accessory protein activities > pre-mRNA-processing protein (PRP40C) (1)
